Organism: Listeria aquatica FSL S10-1188. Proteins placed by automatic annotation (unreviewed entries).

Member: tRNA (guanine(46)-N(7))-methyltransferase (EC 2.1.1.33). Genes: trmB (MAQA_11851, W7AVK6)
  guanosine(46) in tRNA + S-adenosyl-L-methionine = N(7)-methylguanosine(46) in tRNA + S-adenosyl-L-homocysteine [RHEA:42708]

Pathway: N(7)-methylguanine-tRNA biosynthesis (trna modification) in Listeria aquatica FSL S10-1188.
